# Cadherin signaling - Verticillium dahliae
KEGG pathway vda04519
Organism: Verticillium dahliae (Eukaryotes > Fungi > Ascomycetes > Sordariomycetes)
Genes are placed on KEGG's reference pathway by orthology. The organism may not use every step.

## Interactions and regulation (reference wiring, genes placed by orthology)
- VDAG_06798 [MOB1] inhibits VDAG_01002 [TEAD] by phosphorylation.

## Genes
- VDAG_06361: cell division control protein [K04393]
- VDAG_02474: cell division control protein [K04392]
- VDAG_06919: GTP-binding protein rho1 [K04513]
- VDAG_08431: protein kinase gsk3 [K03083; EC 2.7.11.26]
- VDAG_06798: maintenance of ploidy protein mob1 [K06685]
- VDAG_01002: hypothetical protein [K09448]
- VDAG_00701: ras-1 [K07827]
- VDAG_08593: ras-2 [K07827]
- VDAG_09461: mitogen-activated protein kinase [K04371; EC 2.7.11.24]
- VDAG_03126: 14-3-3 protein epsilon [K06630]
- VDAG_04454: DNA damage checkpoint protein rad24 [K06630]
- VDAG_02600: actin [K17260]
- VDAG_07506: actin-2 [K18584]
- VDAG_03181: ARP2/3 actin-organizing complex subunit Sop2 [K05757]
- VDAG_04262: ARP2/3 complex 34 kDa subunit [K05758]
- VDAG_07636: ARP2/3 complex 21 kDa subunit [K05756]
- VDAG_10331: ARP2/3 complex 20 kDa subunit [K05755]
- VDAG_01987: Arp2/3 complex subunit [K05754]
- VDAG_06057: serine/threonine-protein phosphatase PP-Z [K06269; EC 3.1.3.16]
- VDAG_06422: serine/threonine-protein phosphatase PP1 [K06269; EC 3.1.3.16]
- VDAG_02354: mitogen-activated protein kinase HOG1 [K04441; EC 2.7.11.24]
- VDAG_08982: mitogen-activated protein kinase HOG1 [K04441; EC 2.7.11.24]
- VDAG_06810: myosin-5 [K10356]
